Organism: Helianthus annuus
Source: MapMan bin assignment (PLAZA 5.0)

Genes assigned to this bin (1):
- HanXRQChr08g0236291

MapMan bin: Redox homeostasis > tocopherol biosynthesis > tocopherol cyclase (VTE1/TC)
Identifier: 10.6.5
Parent bin: Redox homeostasis > tocopherol biosynthesis
